Reactions with no subsystem in unclassified Clostridiales 5 (metagenomic species pangenome msp_0487) (part 2 of 3)
Subsystem of Gut microbiome atlas model msp_0487, a genome-scale metabolic model of unclassified Clostridiales 5 (metagenomic species pangenome msp_0487). It holds 468 reactions.

151. Lysophospholipase L1 (2-acylglycerophosphotidate, n-C14:0) (periplasm), EC 3.1.1.5
   H2O + 1-tetradecanoyl-sn-glycerol 3-phosphate → H+ + Glycerol-3-phosphate + Myristic acid  (cytosol)

152. glycerol-3-phosphate acyltransferase (C16:0), EC 2.3.1.15
   Glycerol-3-phosphate + Palmitoyl-ACP → ACP + 1-hexadecanoyl-sn-glycerol 3-phosphate  (cytosol)

153. 1-hexadecanoyl-sn-glycerol 3-phosphate O-acyltransferase (n-C16:0), EC 2.3.1.51
   Palmitoyl-ACP + 1-hexadecanoyl-sn-glycerol 3-phosphate → ACP + 1,2-dihexadecanoyl-sn-glycerol 3-phosphate  (cytosol)

154. Lysophospholipase L1 (2-acylglycerophosphotidate, n-C16:0) (periplasm), EC 3.1.1.5
   H2O + 1-hexadecanoyl-sn-glycerol 3-phosphate → H+ + Glycerol-3-phosphate + Palmitate  (cytosol)

155. glycerol-3-phosphate acyltransferase (C16:1), EC 2.3.1.15
   Glycerol-3-phosphate + Hexadecenoyl-ACP → ACP + 1-hexadec-9-enoyl-sn-glycerol 3-phosphate  (cytosol)

156. 1-hexadec-7-enoyl-sn-glycerol 3-phosphate O-acyltransferase (n-C16:1), EC 2.3.1.51
   Hexadecenoyl-ACP + 1-hexadec-9-enoyl-sn-glycerol 3-phosphate → ACP + 1,2-dihexadec-9-enoyl-sn-glycerol 3-phosphate  (cytosol)

157. Lysophospholipase L1 (2-acylglycerophosphotidate, n-C16:1) (periplasm), EC 3.1.1.5
   H2O + 1-hexadec-9-enoyl-sn-glycerol 3-phosphate → H+ + Glycerol-3-phosphate + hexadecenoate  (cytosol)

158. glycerol-3-phosphate acyltransferase (C18:0), EC 2.3.1.15
   Glycerol-3-phosphate + Octadecanoyl-ACP → ACP + 1-octadecanoyl-sn-glycerol 3-phosphate  (cytosol)

159. 1-octadecanoyl-sn-glycerol 3-phosphate O-acyltransferase (n-C18:0), EC 2.3.1.51
   Octadecanoyl-ACP + 1-octadecanoyl-sn-glycerol 3-phosphate → ACP + 1,2-dioctadecanoyl-sn-glycerol 3-phosphate  (cytosol)

160. Lysophospholipase L1 (2-acylglycerophosphotidate, n-C18:0) (periplasm), EC 3.1.1.5
   H2O + 1-octadecanoyl-sn-glycerol 3-phosphate → H+ + Glycerol-3-phosphate + ocdca  (cytosol)

161. palmitoyl-glycerol-3-phosphate O-acyltransferase, EC 2.3.1.15
   Glycerol-3-phosphate + Palmitoyl-CoA → CoA + 1-hexadecanoyl-sn-glycerol 3-phosphate  (cytosol)

162. palmitoyl-1-acylglycerol-3-phosphate O-acyltransferase, EC 2.3.1.51
   Palmitoyl-CoA + 1-hexadecanoyl-sn-glycerol 3-phosphate → CoA + 1,2-dihexadecanoyl-sn-glycerol 3-phosphate  (cytosol)

163. isoheptadecanoyl-glycerol-3-phosphate O-acyltransferase, EC 2.3.1.15
   Glycerol-3-phosphate + fa11coa → CoA + 1-isoheptadecanoyl-sn-glycerol 3-phosphate  (cytosol)

164. isoheptadecanoyl-1-acylglycerol-3-phosphate O-acyltransferase, EC 2.3.1.51
   fa11coa + 1-isoheptadecanoyl-sn-glycerol 3-phosphate → CoA + 1,2-diisoheptadecanoyl-sn-glycerol 3-phosphate  (cytosol)

165. anteisoheptadecanoyl-glycerol-3-phosphate O-acyltransferase, EC 2.3.1.15
   Glycerol-3-phosphate + fa12coa → CoA + 1-anteisoheptadecanoyl-sn-glycerol 3-phosphate  (cytosol)

166. anteisoheptadecanoyl-1-acylglycerol-3-phosphate O-acyltransferase, EC 2.3.1.51
   fa12coa + 1-anteisoheptadecanoyl-sn-glycerol 3-phosphate → CoA + 1,2-dianteisoheptadecanoyl-sn-glycerol 3-phosphate  (cytosol)

167. isotetradecanoyl-glycerol-3-phosphate O-acyltransferase, EC 2.3.1.15
   Glycerol-3-phosphate + fa1coa → CoA + 1-isotetradecanoyl-sn-glycerol 3-phosphate  (cytosol)

168. isotetradecanoyl-1-acylglycerol-3-phosphate O-acyltransferase, EC 2.3.1.51
   fa1coa + 1-isotetradecanoyl-sn-glycerol 3-phosphate → CoA + 1,2-diisotetradecanoyl-sn-glycerol 3-phosphate  (cytosol)

169. isopentadecanoyl-glycerol-3-phosphate O-acyltransferase, EC 2.3.1.15
   Glycerol-3-phosphate + fa3coa → CoA + 1-isopentadecanoyl-sn-glycerol 3-phosphate  (cytosol)

170. isopentadecanoyl-1-acylglycerol-3-phosphate O-acyltransferase, EC 2.3.1.51
   fa3coa + 1-isopentadecanoyl-sn-glycerol 3-phosphate → CoA + 1,2-diisopentadecanoyl-sn-glycerol 3-phosphate  (cytosol)

171. anteisopentadecanoyl-glycerol-3-phosphate O-acyltransferase, EC 2.3.1.15
   Glycerol-3-phosphate + fa4coa → CoA + 1-anteisopentadecanoyl-sn-glycerol 3-phosphate  (cytosol)

172. anteisopentadecanoyl-1-acylglycerol-3-phosphate O-acyltransferase, EC 2.3.1.51
   fa4coa + 1-anteisopentadecanoyl-sn-glycerol 3-phosphate → CoA + 1,2-dianteisopentadecanoyl-sn-glycerol 3-phosphate  (cytosol)

173. isohexadecanoyl-glycerol-3-phosphate O-acyltransferase, EC 2.3.1.15
   Glycerol-3-phosphate + fa6coa → CoA + 1-isohexadecanoyl-sn-glycerol 3-phosphate  (cytosol)

174. isohexadecanoyl-1-acylglycerol-3-phosphate O-acyltransferase, EC 2.3.1.51
   fa6coa + 1-isohexadecanoyl-sn-glycerol 3-phosphate → CoA + 1,2-diisohexadecanoyl-sn-glycerol 3-phosphate  (cytosol)

175. myristoyl-1-acylglycerol-3-phosphate O-acyltransferase, EC 2.3.1.51
   Myristoyl-CoA + 1-tetradecanoyl-sn-glycerol 3-phosphate → CoA + 1,2-ditetradecanoyl-sn-glycerol 3-phosphate  (cytosol)

176. Lysophospholipase L1 (2-acylglycerophosphotidate, n-C14:1) (periplasm), EC 3.1.1.5
   H2O + 1-tetradec-7-enoyl-sn-glycerol 3-phosphate → H+ + Glycerol-3-phosphate + tetradecenoate  (cytosol)

177. fatty-acid-CoA ligase (tetradecenoate transport via vectoral Co-A coupling), EC 6.2.1.3
   ATP + CoA + H+ + tetradecenoate → PPi + AMP + Tetradecenoyl-CoA  (cytosol)

178. 1-tetradecanoyl-sn-glycerol 3-phosphate O-acyltransferase (n-C12:0), EC 2.3.1.51
   Dodecanoyl-ACP + 1-dodecanoyl-sn-glycerol 3-phosphate → ACP + 1,2-didodecanoyl-sn-glycerol 3-phosphate  (cytosol)

179. Lysophospholipase L1 (2-acylglycerophosphotidate, n-C12:0) (periplasm), EC 3.1.1.5
   H2O + 1-dodecanoyl-sn-glycerol 3-phosphate → H+ + Glycerol-3-phosphate + ddca  (cytosol)

180. fatty-acid-CoA ligase (dodecanoate transport via vectoral Co-A coupling), EC 6.2.1.3
   ATP + CoA + H+ + ddca → PPi + AMP + Lauroyl-CoA  (cytosol)

181. Glycerone phosphate phosphohydrolase (alkaline optimum), EC 3.1.3.1
   H2O + Glycerone-phosphate → Phosphate + H+ + Glycerone  (cytosol)

182. Dethiobiotin:sulfur sulfurtransferase, EC 2.8.1.6
   2 S + Dethiobiotin → BIOT + H2S  (cytosol)

183. Biotin:apo-[acetyl-CoA:carbondioxide ligase (ADP-forming)] ligase, EC 6.3.4.15
   ATP + H+ + BIOT + Apo-[acetyl-CoA carboxylase] → PPi + AMP + Holo-[acetyl-CoA carboxylase]  (cytosol)

184. sn-Glycero-3-phospho-1-inositol glycerophosphohydrolase, EC 3.1.4.44, 3.1.4.46
   H2O + sn-glycero-3-Phospho-1-inositol → Glycerol-3-phosphate + L-Inositol  (cytosol)

185. S-(5-deoxy-D-ribos-5-yl)-L-homocysteine homocysteine-lyase, EC 4.4.1.21
   H2O + S-Ribosylhomocysteine → D-Ribose + Homocysteine  (cytosol)

186. citrate hydro-lyase, EC 4.2.1.3
   Citrate ⇌ Isocitrate  (cytosol)

187. Lactose 6-phosphate galactohydrolase, EC 3.2.1.23
   H2O + Lactose-6-phosphate → Phosphate + H+ + LACT  (cytosol)

188. Lactose galactohydrolase, EC 3.2.1.108, 3.2.1.23
   H2O + LACT → D-Glucose + Galactose  (cytosol)

189. Amylomaltase (maltohexaose), EC 2.4.1.25
   Maltose + Maltohexaose ⇌ D-Glucose + Maltoheptaose  (cytosol)

190. Glucokinase, EC 2.7.1.2
   ATP + D-Glucose → ADP + beta-D-Glucose 6-phosphate  (cytosol)

191. beta-glucosidase (methyl-alpha-D-glucoside), EC 3.2.1.21
   H2O + alpha-Methyl-D-glucoside ⇌ D-Glucose + Methanol  (cytosol)

192. beta-glucosidase, EC 3.2.1.21
   H2O + beta-Methylglucoside ⇌ D-Glucose + Methanol  (cytosol)

193. aldose-1-epimerase, EC 5.1.3.3
   beta D-Galactose ⇌ Galactose  (cytosol)

194. butanoate:NAD+ delta2-oxidoreductase, EC 1.3.1.31
   NADH + H+ + 2-Butenoate → NAD + Butyrate  (cytosol)

195. Dihydrolipoamide:NAD+ oxidoreductase, EC 1.8.1.4
   NAD + Dihydrolipoamide ⇌ NADH + H+ + Lipoamide  (cytosol)

196. Isomaltose 6-alpha-D-glucanohydrolase, EC 3.2.1.10
   H2O + Brachiose → 2 D-Glucose  (cytosol)

197. D-threo-Aldose:NAD+ 1-oxidoreductase, EC 1.1.1.122
   NAD + L-Arabinose ⇌ NADH + H+ + L-Arabinono-1,5-lactone  (cytosol)

198. N-Acyl-O-acetylneuraminate O-acetylesterase, EC 3.1.1.53
   H2O + N-Acetyl-O-acetylneuraminate → Acetate + H+ + Neu5Ac  (cytosol)

199. ATP:kanamycin 3'-O-phosphotransferase, EC 2.7.1.95
   ATP + Kanamycin A → ADP + Kanamycin 3'-phosphate  (cytosol)

200. succinyl-CoA:3-hydroxy-3-methylglutarate CoA-transferase, EC 2.8.3.13
   Succinyl-CoA + Meglutol ⇌ Succinate + HMG-CoA  (cytosol)

201. Pyrimidine-5'-nucleotide phosphoribo(deoxyribo)hydrolase, EC 3.2.2.10
   H2O + Pyrimidine 5'-nucleotide → 3 H+ + ribose-5-phosphate + Pyrimidine  (cytosol)

202. Pyrimidine-nucleoside:orthophosphate alpha-D-ribosyltransferase, EC 2.4.2.2
   Phosphate + N-D-Ribosylpyrimidine ⇌ Pyrimidine + Ribose 1-phosphate  (cytosol)

203. Purine nucleoside:orthophosphate ribosyltransferase, EC 2.4.2.1
   Phosphate + H+ + Nebularine ⇌ Purine + Ribose 1-phosphate  (cytosol)

204. ATP:streptomycin 3''-adenylyltransferase, EC 2.7.7.47
   ATP + Streptomycin → PPi + 3''-Adenylylstreptomycin  (cytosol)

205. Shikimate:NADP+ 5-oxidoreductase, EC 1.1.1.25
   NADPH + H+ + 5-Dehydroshikimate → NADP + Shikimate  (cytosol)

206. Cyclopentanol:NAD+ oxidoreductase, EC 1.1.1.163
   NADH + H+ + Cyclopentanone → NAD + Cyclopentanol  (cytosol)

207. 2-Acyl-sn-glycero-3-phosphocholine acylhydrolase, EC 3.1.1.5
   H2O + 3-Lysolecithin → Carboxylic acid + H+ + Glycerophosphocholine  (cytosol)

208. ATP:D-hexose 6-phosphotransferase, EC 2.7.1.1
   ATP + D-Hexose → ADP + D-Hexose 6-phosphate  (cytosol)

209. ATP:D-hexose 6-phosphotransferase, EC 2.7.1.1
   ATP + Sorbitol → ADP + Sorbitol 6-phosphate  (cytosol)

210. 2-Propyn-1-al:NAD+ oxidoreductase, EC 1.2.1.3
   H2O + NAD + 2-Propyn-1-al → NADH + 2 H+ + Propynoate  (cytosol)

211. dTDPglucose 4-epimerase, EC 5.1.3.2
   dTDPglucose ⇌ dTDP-galactose  (cytosol)

212. 2-Acetolactate methylmutase, EC 5.4.99.3, 1.1.1.86
   2-Oxo-3-hydroxyisovalerate → ALCTT  (cytosol)

213. 3'-Ribonucleotide phosphohydrolase, EC 3.1.3.6
   H2O + 3'-Ribonucleotide → Phosphate + H+ + Ribonucleoside  (cytosol)

214. 1-Palmitoylglycerol-3-phosphate:NADP+ oxidoreductase, EC 1.1.1.101
   NADPH + H+ + Palmitoylglycerone phosphate → NADP + 1-Palmitoylglycerol 3-phosphate  (cytosol)

215. Nucleoside-2',3'-cyclic-phosphate 3'-nucleotidohydrolase, EC 3.1.4.16
   H2O + 2',3'-Cyclic nucleotide → Nucleoside 3'-phosphate  (cytosol)

216. Galactosylglycerol galactohydrolase, EC 3.2.1.23
   H2O + Galactosylglycerol → Glycerol + Galactose  (cytosol)

217. (S,S)-Butane-2,3-diol:NAD+ oxidoreductase, EC 1.1.1.76
   NAD + (S,S)-2,3-Butanediol ⇌ NADH + H+ + (S)-Acetoin  (cytosol)

218. N-Acetylmuramoyl-Ala amidohydrolase, EC 3.5.1.28
   H2O + N-Acetylmuramoyl-Ala ⇌ L-Alanine + N-Acetyl-D-muramoate  (cytosol)

219. g-glutamyltransferase, EC 2.3.2.2
   L-Alanine + GSH ⇌ Cys-Gly + 5-L-Glutamyl-L-alanine  (cytosol)

220. N-Acetylmuramoyl-Ala amidohydrolase, EC 3.5.1.28
   H2O + N-Acetylmuramoyl-Ala ⇌ L-Alanine + N-Acetylmuramate  (cytosol)

221. Trihexosylceramide N-acetylhexosaminohydrolase, EC 3.2.1.52
   H2O + Globoside → N-Acetyl-D-chondrosamine + Trihexosylceramide  (cytosol)

222. 3-Phospho-D-erythronate hydro-lyase, EC 4.2.1.11
   3-Phospho-D-erythronate ⇌ H2O + Phosphoenol-4-deoxy-3-tetrulosonate  (cytosol)

223. (S)-4-Amino-5-oxopentanoate:NADP+ 5-oxidoreductase, EC 1.2.1.41
   NADP + Phosphate + L-Glutamate1-semialdehyde ⇌ NADPH + L-Glutamyl 1-phosphate  (cytosol)

224. Androstan-3alpha,17beta-diol:NAD+ oxidoreductase, EC 1.1.1.53
   NADH + H+ + Androstanolone → NAD + Androstan-3alpha,17beta-diol  (cytosol)

225. 1-(1-Alkenyl)-sn-glycero-3-phosphocholine acylhydrolase, EC 3.1.1.5
   H2O + 1-Alkenylglycerophosphocholine → H+ + Glycerophosphocholine + Alkenate  (cytosol)

226. rxn03129, EC 1.3.99.-
   FADH2 + 3alpha,7alpha-Dihydroxy-5beta-cholest-24-enoyl-CoA → FAD + 3alpha,7alpha-Dihydroxy-5beta-cholestanoyl-CoA  (cytosol)

227. 3alpha,7alpha,12alpha-Trihydroxy-5beta-cholestanate:CoA ligase, EC 6.2.1.7
   ATP + CoA + H+ + 3alpha,7alpha,12alpha-Trihydroxy-5beta-cholestanate → PPi + AMP + 3alpha,7alpha,12alpha-Trihydroxy-5beta-cholestanoyl-CoA  (cytosol)

228. rxn03148, EC 1.3.99.-
   FADH2 + 3alpha,7alpha,12alpha-Trihydroxy-5beta-cholest-24-enoyl-CoA → FAD + 3alpha,7alpha,12alpha-Trihydroxy-5beta-cholestanoyl-CoA  (cytosol)

229. ATP:L-methione S-adenosyltransferase, EC 2.5.1.6
   H2O + ATP + Selenomethionine ⇌ Phosphate + PPi + Se-Adenosylselenomethionine  (cytosol)

230. rxn03282, EC 1.1.1.1
   NAD + 5beta-Cholestane-3alpha,7alpha,26-triol ⇌ NADH + H+ + 3alpha,7alpha-Dihydroxy-5beta-cholestan-26-al  (cytosol)

231. 3alpha,7alpha-Dihydroxy-5beta-cholestan-26-al:NAD+ oxidoreductase, EC 1.2.1.3
   H2O + NAD + 3alpha,7alpha-Dihydroxy-5beta-cholestan-26-al → NADH + 2 H+ + 3alpha,7alpha-Dihydroxy-5beta-cholestanate  (cytosol)

232. 3alpha,7alpha-Dihydroxy-5beta-cholestanate:CoA ligase (AMP-forming), EC 6.2.1.7, 6.2.1.28
   ATP + CoA + H+ + 3alpha,7alpha-Dihydroxy-5beta-cholestanate → PPi + AMP + 3alpha,7alpha-Dihydroxy-5beta-cholestanoyl-CoA  (cytosol)

233. Selenocystathionine Lysteine-lyase (deaminating), EC 4.4.1.1
   H2O + Selenocystathionine ⇌ NH3 + 2-Oxobutyrate + Selenocysteine  (cytosol)

234. Se-Adenosylselenohomocysteine hydrolase, EC 3.3.1.1
   H2O + Se-Adenosylselenohomocysteine ⇌ Adenosine + Selenohomocysteine  (cytosol)

235. Bilirubin beta-diglucuronide glucuronosohydrolase, EC 3.2.1.31
   2 H2O + 4 H+ + Bilirubin-bisglucuronoside → 2 Glucuronate + D-Urobilinogen  (cytosol)

236. Bilirubin beta-diglucuronide glucuronosohydrolase, EC 1.-.-.-, 3.2.1.31
   2 H2O + 6 H+ + Bilirubin-bisglucuronoside + Donor ⇌ 2 Glucuronate + D-Urobilinogen + Oxidized donor  (cytosol)

237. Undecaprenyl-diphospho-N-acetylmuramoyl-(N-acetylglucosamine)-, EC 6.3.1.2
   ATP + NH3 + Undecaprenyl-diphospho-N-acetylmuramoyl--N-acetylglucosamine-L-ala-D-glu-meso-2-6-diaminopimeloyl-D-ala-D-ala → ADP + Phosphate + H+ + Undecaprenyl-diphospho-N-acetylmuramoyl-(N-acetylglucosamine)-L-alanyl-D-glutaminyl-meso-2,6-diaminopimeloyl-D-alanyl-D-alanine  (cytosol)

238. Gal-beta1->3GalNAc-beta1->4Gal-beta1->4Glc-beta1->1'Cer, EC 3.2.1.23
   H2O + GA1 → Galactose + GA2  (cytosol)

239. beta-D-Galactosyl-1,4-beta-D-glucosylceramide, EC 3.2.1.52
   H2O + GA2 → N-Acetyl-D-chondrosamine + LacCer  (cytosol)

240. Acylneuraminyl hydrolase, EC 3.2.1.18
   H2O + GQ1 → Neu5Ac + GT1b  (cytosol)

241. rxn03467, EC 3.2.1.18
   H2O + GT1b → Neu5Ac + GD1b  (cytosol)

242. rxn03548, EC 1.1.1.1
   trans-3-Chloro-2-propene-1-ol → 2 H+ + 3-Chloroallyl aldehyde  (cytosol)

243. ADPglucose:sn-glycerol-3-phosphate 2-beta-D-glucosyltransferase, EC 1.2.1.3
   H2O + 3-Chloroallyl aldehyde → 3 H+ + cis-3-Chloroacrylic acid  (cytosol)

244. rxn03549, EC 1.1.1.1
   cis-3-Chloro-2-propene-1-ol → 2 H+ + 3-Chloroallyl aldehyde  (cytosol)

245. beta-D-Galactopyranosyl-(13)-N-acetyl-D-hexosamine:phosphate, EC 2.4.1.211
   Phosphate + H+ + Lacto-N-biose ⇌ N-Acetyl-D-glucosamine + D-Galactose 1-phosphate  (cytosol)

246. D-galactose 1-phosphatase, EC 3.1.3.10
   H2O + D-Galactose 1-phosphate → Phosphate + H+ + Galactose  (cytosol)

247. trans-hexaprenyltranstransferase, EC 2.5.1.30
   Isopentenyldiphosphate + all-trans-Hexaprenyl diphosphate → PPi + all-trans-Heptaprenyl diphosphate  (cytosol)

248. rxn12008, EC 2.5.1.-
   Isopentenyldiphosphate + all-trans-Heptaprenyl diphosphate → PPi + Farnesylfarnesylgeraniol  (cytosol)

249. (E)-octaprenyl-diphosphate:isopentenyl-diphosphate, EC 2.5.1.11
   Isopentenyldiphosphate + Farnesylfarnesylgeraniol → PPi + Solanesyl diphosphate  (cytosol)

250. (E)-nonaprenyl-diphosphate:isopentenyl-diphosphatenonaprenyltranstransferase, EC 2.5.1.-
   Isopentenyldiphosphate + Solanesyl diphosphate → PPi + all trans Decaprenyl diphosphate  (cytosol)

251. di-trans,poly-cis-decaprenyl-diphosphate:isopentenyl-diphosphate, EC 2.5.1.31
   Isopentenyldiphosphate + all trans Decaprenyl diphosphate → PPi + Bactoprenyl diphosphate  (cytosol)

252. murein polymerizing transglycosylase 2 (three linked units)
   Undecaprenyl-diphospho-N-acetylmuramoyl--N-acetylglucosamine-L-ala-D-glu-meso-2-6-diaminopimeloyl-D-ala-D-ala + two linked disacharide pentapeptide murein units (uncrosslinked, middle of chain) ⇌ Bactoprenyl diphosphate + three linked disacharide pentapeptide murein units (uncrosslinked, middle of chain)  (cytosol)

253. murein crosslinking transpeptidase 1A:(A2pm->D-ala) (periplasm)
   three linked disacharide pentapeptide murein units (uncrosslinked, middle of chain) ⇌ 2 D-Alanine + three disacharide linked murein units (pentapeptide crosslinked tetrapeptide (A2pm->D-ala) tetrapeptide corsslinked tetrapeptide (A2pm->D-ala)) (middle of chain)  (cytosol)

254. murein D,D-carboxypeptidase (murein5px4p) (periplasm), EC 3.4.16.4
   H2O + two disacharide linked murein units, pentapeptide crosslinked tetrapeptide (A2pm->D-ala) (middle of chain) ⇌ D-Alanine + two disacharide linked murein units, tetrapeptide corsslinked tetrapeptide (A2pm->D-ala) (middle of chain)  (cytosol)

255. murein D,D-carboxypeptidase (murein5px4px4p) (periplasm), EC 3.4.16.4
   H2O + three disacharide linked murein units (pentapeptide crosslinked tetrapeptide (A2pm->D-ala) tetrapeptide corsslinked tetrapeptide (A2pm->D-ala)) (middle of chain) ⇌ D-Alanine + three disacharide linked murein units (tetrapeptide crosslinked tetrapeptide (A2pm->D-ala) & tetrapeptide corsslinked tetrapeptide (A2pm->D-ala)) (middle of chain)  (cytosol)

256. murein D,D-carboxypeptidase (murein5p5p) (periplasm), EC 3.4.16.4
   H2O + two linked disacharide pentapeptide murein units (uncrosslinked, middle of chain) ⇌ D-Alanine + two linked disacharide pentapeptide and tetrapeptide murein units (uncrosslinked, middle of chain)  (cytosol)

257. murein D,D-carboxypeptidase (murein5p4p) (periplasm), EC 3.4.16.4
   H2O + two linked disacharide pentapeptide and tetrapeptide murein units (uncrosslinked, middle of chain) ⇌ D-Alanine + two linked disacharide tetrapeptide murein units (uncrosslinked, middle of chain)  (cytosol)

258. murein D,D-carboxypeptidase (murein5p3p) (periplasm), EC 3.4.16.4
   H2O + two linked disacharide pentapeptide and tripeptide murein units (uncrosslinked, middle of chain) ⇌ D-Alanine + two linked disacharide tetrapeptide and tripeptide murein units (uncrosslinked, middle of chain)  (cytosol)

259. murein L,D-carboxypeptidase (murein4p4p) (periplasm), EC 3.4.17.13
   H2O + two linked disacharide tetrapeptide murein units (uncrosslinked, middle of chain) ⇌ D-Alanine + two linked disacharide tetrapeptide and tripeptide murein units (uncrosslinked, middle of chain)  (cytosol)

260. murein L,D-carboxypeptidase (murein4p3p) (periplasm), EC 3.4.17.13
   H2O + two linked disacharide tetrapeptide and tripeptide murein units (uncrosslinked, middle of chain) ⇌ D-Alanine + two linked disacharide tripeptide murein units (uncrosslinked, middle of chain)  (cytosol)

261. D-alanine-poly(phosphoribitol) ligase, EC 6.1.1.13
   45 ATP + 45 D-Alanine + Prenol-45n teichoic acid → 45 PPi + 45 AMP + Prenol-45n teichoic acid-alanine substituted  (cytosol)

262. murein D,D-endopeptidase (murein5px4p) (periplasm)
   H2O + two disacharide linked murein units, pentapeptide crosslinked tetrapeptide (A2pm->D-ala) (middle of chain) ⇌ two linked disacharide pentapeptide and tetrapeptide murein units (uncrosslinked, middle of chain)  (cytosol)

263. L-iditol:NAD+ 2-oxidoreductase, EC 1.1.1.14
   NADH + H+ + L-Sorbose → NAD + L-Iditol  (cytosol)

264. L-aspartate:NAD+ oxidoreductase (deaminating), EC 1.4.1.21
   NADH + NH3 + Oxaloacetate + H+ → H2O + NAD + L-Aspartate  (cytosol)

265. L-aspartate:NADP+ oxidoreductase (deaminating), EC 1.4.1.21
   NADPH + NH3 + Oxaloacetate + H+ → H2O + NADP + L-Aspartate  (cytosol)

266. CoA:NADP+ oxidoreductase, EC 1.8.1.14
   NADPH + H+ + CoA-disulfide → NADP + 2 CoA  (cytosol)

267. 5'-ribonucleotide phosphohydrolase, EC 3.1.3.5
   H2O + 5'-Ribonucleotide → Phosphate + H+ + Ribonucleoside  (cytosol)

268. KAS1, EC 2.3.1.41
   10 NADPH + 14 H+ + 5 Malonyl-CoA + Isobutyryl-CoA → 4 H2O + 10 NADP + 6 CoA + 5 CO2 + fa1  (cytosol)

269. FACOAL140(ISO), EC 6.2.1.3
   ATP + CoA + H+ + fa1 → PPi + AMP + fa1coa  (cytosol)

270. fatty-acid--CoA ligase (Iso-C14:0), EC 6.2.1.3
   ATP + CoA + H+ + fa1 → PPi + AMP + Iso-C14:0 CoA  (cytosol)

271. KAS11, EC 2.3.1.41
   12 NADPH + 17 H+ + 6 Malonyl-CoA + Isovaleryl-CoA → 5 H2O + 12 NADP + 7 CoA + 6 CO2 + fa11  (cytosol)

272. FACOAL170(ISO), EC 6.2.1.3
   ATP + CoA + H+ + fa11 → PPi + AMP + fa11coa  (cytosol)

273. fatty-acid--CoA ligase (Iso-C17:0), EC 6.2.1.3
   ATP + CoA + H+ + fa11 → PPi + AMP + Iso-C17:0 CoA  (cytosol)

274. KAS12, EC 2.3.1.41
   12 NADPH + 17 H+ + 6 Malonyl-CoA + 2-Methylbutyryl-CoA → 5 H2O + 12 NADP + 7 CoA + 6 CO2 + fa12  (cytosol)

275. FACOAL170(anteiso), EC 6.2.1.3
   ATP + CoA + H+ + fa12 → PPi + AMP + fa12coa  (cytosol)

276. fatty-acid--CoA ligase (anteiso-C17:0), EC 6.2.1.3
   ATP + CoA + H+ + fa12 → PPi + AMP + Anteiso-C17:0 CoA  (cytosol)

277. KAS3, EC 2.3.1.41
   10 NADPH + 14 H+ + 5 Malonyl-CoA + Isovaleryl-CoA → 4 H2O + 10 NADP + 6 CoA + 5 CO2 + fa3  (cytosol)

278. FACOAL150(ISO), EC 6.2.1.3
   ATP + CoA + H+ + fa3 → PPi + AMP + fa3coa  (cytosol)

279. fatty-acid--CoA ligase (Iso-C15:0), EC 6.2.1.3
   ATP + CoA + H+ + fa3 → PPi + AMP + Iso-C15:0 CoA  (cytosol)

280. KAS4, EC 2.3.1.41
   10 NADPH + 14 H+ + 5 Malonyl-CoA + 2-Methylbutyryl-CoA → 4 H2O + 10 NADP + 6 CoA + 5 CO2 + fa4  (cytosol)

281. FACOAL150(anteiso), EC 6.2.1.3
   ATP + CoA + H+ + fa4 → PPi + AMP + fa4coa  (cytosol)

282. fatty-acid--CoA ligase (anteiso-C15:0), EC 6.2.1.3
   ATP + CoA + H+ + fa4 → PPi + AMP + Anteiso-C15:0 CoA  (cytosol)

283. KAS6, EC 2.3.1.41
   12 NADPH + 17 H+ + 6 Malonyl-CoA + Isobutyryl-CoA → 5 H2O + 12 NADP + 7 CoA + 6 CO2 + fa6  (cytosol)

284. FACOAL160(ISO), EC 6.2.1.3
   ATP + CoA + H+ + fa6 → PPi + AMP + fa6coa  (cytosol)

285. fatty-acid--CoA ligase (Iso-C16:0), EC 6.2.1.3
   ATP + CoA + H+ + fa6 → PPi + AMP + Iso-C16:0 CoA  (cytosol)

286. Aldehyde:NAD+ oxidoreductase, EC 1.2.1.3
   H2O + NAD + RCHO → NADH + Carboxylic acid + 2 H+  (cytosol)

287. Acyl phosphate phosphohydrolase, EC 3.6.1.7
   H2O + Acyl phosphate → Phosphate + Carboxylic acid + 2 H+  (cytosol)

288. 3-Acylpyruvate acylhydrolase, EC 3.7.1.5
   H2O + 3-Acylpyruvate → Pyruvate + Carboxylic acid + H+  (cytosol)

289. Secondary_alcohol:NAD+ oxidoreductase, EC 1.1.1.1
   NADH + H+ + Ketone → NAD + Secondary alcohol  (cytosol)

290. Orthophosphoric-monoester phosphohydrolase (alkaline optimum), EC 3.1.3.1, 3.1.3.2
   H2O + Phosphate monoester → Phosphate + Alcohol + H+  (cytosol)

291. Dethiobiotin:sulfur sulfurtransferase, EC 2.8.1.6
   2 S-Adenosyl-L-methionine + S + Dethiobiotin → 2 L-Methionine + BIOT + 2 5'-Deoxyadenosine  (cytosol)

292. Formate acetyltransferase-glycine, EC 1.97.1.4
   S-Adenosyl-L-methionine + Dihydroflavodoxin + [Formate C-acetyltransferase]-glycine ⇌ L-Methionine + 5'-Deoxyadenosine + Flavodoxin semiquinone + [Formate C-acetyltransferase]-glycin-2-yl radical  (cytosol)

293. L-methionine:thioredoxin-disulfide S-oxidoreductase, EC 1.8.4.11, 1.8.4.13
   H2O + L-Methionine + trdox ⇌ trdrd + L-Methionine (S)-S-oxide  (cytosol)

294. cysteine synthase (Thiosulfate), EC 4.2.99.8, 2.5.1.47, 2.5.1.49
   H2S2O3 + O-Acetyl-L-serine + trdrd → Acetate + Sulfite + L-Cysteine + trdox  (cytosol)

295. peptide-L-methionine:thioredoxin-disulfide S-oxidoreductase, EC 1.8.4.11
   H2O + trdox + Peptide-L-methionine ⇌ trdrd + Peptide-L-methionine (S)-S-oxide  (cytosol)

296. 2'-Deoxyribonucleoside diphosphate:oxidized-thioredoxin, EC 1.17.4.1
   trdrd + Ribonucleoside diphosphate → H2O + 2'-Deoxyribonucleoside diphosphate + trdox  (cytosol)

297. peptide-methionine:thioredoxin-disulfide S-oxidoreductase, EC 1.8.4.12
   H2O + trdox + Peptide-L-methionine ⇌ trdrd + Peptide-L-methionine (R)-S-oxide  (cytosol)

298. 2'-Deoxyribonucleoside triphosphate:oxydized-thioredoxin, EC 1.17.4.2
   Ribonucleoside triphosphate + trdrd → H2O + 2'-Deoxyribonucleoside triphosphate + trdox  (cytosol)

299. L-Histidinal:NAD+ oxidoreductase, EC 1.1.1.23
   2 NADH + H+ + L-Histidine → H2O + 2 NAD + L-Histidinal  (cytosol)

300. 2-Lysophosphatidylcholine acylhydrolase, EC 3.1.1.5
   2 H2O + Lecithin → 2 Carboxylic acid + 2 H+ + Glycerophosphocholine  (cytosol)

301. (S)-2-Hydroxy-acid:oxygen 2-oxidoreductase, EC 1.1.3.15
   O2 + (S)-2-Hydroxyacid → H2O2 + 2-Oxo acid  (cytosol)

302. rxn05778, EC 1.4.1.1, 1.4.1.2, 1.4.1.3, 1.4.1.4, 1.4.1.5, 1.4.1.7, 1.4.1.8, 1.4.1.9, 1.4.1.10, 1.4.1.12, 1.4.1.15, 1.4.1.19, 1.4.1.20
   NADH + NH3 + 2-Oxo acid → H2O + NAD + alpha-Amino acid  (cytosol)

303. rxn05779, EC 1.4.1.1, 1.4.1.2, 1.4.1.3, 1.4.1.4, 1.4.1.5, 1.4.1.7, 1.4.1.8, 1.4.1.9, 1.4.1.10, 1.4.1.12, 1.4.1.15, 1.4.1.19, 1.4.1.20
   NADPH + NH3 + 2-Oxo acid → H2O + NADP + alpha-Amino acid  (cytosol)

304. triacylglycerol acylhydrolase, EC 3.1.1.3, 3.1.1.34, 3.1.1.79
   H2O + Triglyceride → Carboxylic acid + H+ + 1,2-Diacyl-sn-glycerol  (cytosol)

305. 1,2-Diacyl-sn-glycerol acylhydrolase, EC 3.1.1.3
   H2O + 1,2-Diacyl-sn-glycerol → Carboxylic acid + H+ + 2-Glyceride  (cytosol)

306. NADH:ubiquinone oxidoreductase, EC 1.6.5.3
   NADH + H+ + Q → NAD + QH2  (cytosol)

307. Protein-tyrosine-phosphate phosphohydrolase, EC 3.1.3.48
   H2O + Protein tyrosine phosphate → Phosphate + H+ + Protein tyrosine  (cytosol)

308. rxn06285, EC 2.1.1.72
   S-Adenosyl-L-methionine + DNA adenine → S-Adenosyl-homocysteine + H+ + DNA 6-methylaminopurine  (cytosol)

309. tRNA-uridine uracilmutase, EC 5.4.99.12
   tRNA uridine → tRNA pseudouridine  (cytosol)

310. alpha-L-fucoside fucohydrolase, EC 3.2.1.51
   H2O + alpha-L-Fucoside → Alcohol + L-Fucose  (cytosol)

311. (3R)-3-Hydroxyacyl-CoA hydro-lyase, EC 4.2.1.17
   (R)-3-Hydroxyacyl-CoA ⇌ H2O + cis-2,3-Dehydroacyl-CoA  (cytosol)

312. rxn06394, EC 3.2.1.18
   H2O + GM3 → Neu5Ac + LacCer  (cytosol)

313. 5,10-Methylenetetrahydrofolate:tRNA-UpsiC, EC 2.1.1.74
   5-10-Methylenetetrahydrofolate + FADH2 + tRNA UpsiC → FAD + Tetrahydrofolate + tRNA TpsiC  (cytosol)